# ZMYND15
Organism: Homo sapiens
Evidence: text mining, prediction, high-throughput screens or automatic expansion of pathway diagrams; not curated as such by hand
Identifier: Q9H091
Protein name: Zinc finger MYND domain-containing protein 15

Text-mined or predicted regulation:
- Transcription factors without a cited paper, each regulates transcription of ZMYND15: CEBPA, E2F1, GATA2, HNF4A, STAT1 [PAZAR, DoRothEA confidence D]